One subsystem of Gut microbiome atlas model msp_1173c, a genome-scale metabolic model of unclassified Oscillospiraceae (metagenomic species pangenome msp_1173c): 31 reactions.
The model file names no subsystems; reactions are grouped by the subsystem or pathway that their identifiers have in BiGG, VMH, KEGG or MetaCyc, so a group may be only a fragment of its pathway.

- ATP + Acetyl-CoA + H2CO3 <-> ADP + Phosphate + H+ + Malonyl-CoA in the cytosol. Acetyl-CoA:carbon-dioxide ligase (ADP-forming) (EC 6.4.1.2), no gene assigned.
- Malonyl-CoA + ACP <-> CoA + Malonyl-acyl-carrierprotein- in the cytosol. malonyl-ACP:[acyl-carrier-protein] transferase (EC 2.3.1.0, 2.3.1.39, 2.3.1.85, 2.3.1.86), no gene assigned.
- H+ + Octanoyl-ACP + Malonyl-acyl-carrierprotein- -> CO2 + 3-oxodecanoyl-acp + ACP in the cytosol. Octanoyl-[acyl-carrier protein]:malonyl-[acyl-carrier-protein] (EC 2.3.1.41, 2.3.1.85, 2.3.1.86, 2.3.1.179, 2.3.1.180), no gene assigned.
- NADPH + H+ + 3-oxodecanoyl-acp -> NADP + (R)-3-Hydroxydecanoyl-[acyl-carrier protein] in the cytosol. (3R)-3-Hydroxydecanoyl-[acyl-carrier-protein]:NADP+ oxidoreductase (EC 1.1.1.100, 2.3.1.85, 2.3.1.86), no gene assigned.
- H+ + Myristoyl-ACP + Malonyl-acyl-carrierprotein- -> CO2 + 3-oxohexadecanoyl-acp + ACP in the cytosol. Tetradecanoyl-[acyl-carrier protein]:malonyl-[acyl-carrier-protein] (EC 2.3.1.41, 2.3.1.85, 2.3.1.86, 2.3.1.179, 2.3.1.180), no gene assigned.
- NADPH + H+ + 3-oxohexadecanoyl-acp -> NADP + R-3-hydroxypalmitoyl-acyl-carrierprotein- in the cytosol. (3R)-3-Hydroxypalmitoyl-[acyl-carrier-protein]:NADP+ oxidoreductase (EC 1.1.1.100, 2.3.1.85, 2.3.1.86), no gene assigned.
- H+ + Dodecanoyl-ACP + Malonyl-acyl-carrierprotein- -> CO2 + 3-oxotetradecanoyl-acp + ACP in the cytosol. dodecanoyl-[acyl-carrier-protein]:malonyl-[acyl-carrier-protein] (EC 2.3.1.41, 2.3.1.85, 2.3.1.86, 2.3.1.179, 2.3.1.180), no gene assigned.
- NADPH + H+ + 3-oxotetradecanoyl-acp -> NADP + HMA in the cytosol. (3R)-3-Hydroxytetradecanoyl-[acyl-carrier-protein]:NADP+ (EC 1.1.1.100, 2.3.1.85, 2.3.1.86), no gene assigned.
- H+ + Butyryl-ACP + Malonyl-acyl-carrierprotein- -> CO2 + 3-Oxohexanoyl-[acp] + ACP in the cytosol. butyryl-[acyl-carrier protein]:malonyl-[acyl-carrier-protein] (EC 2.3.1.41, 2.3.1.85, 2.3.1.86, 2.3.1.179, 2.3.1.180), no gene assigned.
- NADPH + H+ + 3-Oxohexanoyl-[acp] -> NADP + D-3-Hydroxyhexanoyl-[acp] in the cytosol. (3R)-3-Hydroxyhexanoyl-[acyl-carrier-protein]:NADP+ oxidoreductase (EC 1.1.1.100, 2.3.1.85, 2.3.1.86), no gene assigned.
- H+ + Malonyl-acyl-carrierprotein- + Acetyl-ACP -> CO2 + Acetoacetyl-ACP + ACP in the cytosol. Acyl-[acyl-carrier-protein]:malonyl-[acyl-carrier-protein] (EC 2.3.1.41, 2.3.1.85, 2.3.1.86, 2.3.1.179, 2.3.1.180), no gene assigned.
- NADP + (R)-3-Hydroxybutanoyl-[acyl-carrier protein] <-> NADPH + H+ + Acetoacetyl-ACP in the cytosol. (3R)-3-Hydroxybutanoyl-[acyl-carrier protein]:NADP+ oxidoreductase (EC 1.1.1.100, 2.3.1.85, 2.3.1.86), no gene assigned.
- H+ + Decanoyl-ACP + Malonyl-acyl-carrierprotein- -> CO2 + 3-oxododecanoyl-acp + ACP in the cytosol. Decanoyl-[acyl-carrier protein]:malonyl-[acyl-carrier-protein] (EC 2.3.1.41, 2.3.1.85, 2.3.1.86, 2.3.1.179, 2.3.1.180), no gene assigned.
- NADPH + H+ + 3-oxododecanoyl-acp -> NADP + D-3-Hydroxydodecanoyl-[acp] in the cytosol. (3R)-3-Hydroxydodecanoyl-[acyl-carrier-protein]:NADP+ oxidoreductase (EC 1.1.1.100, 2.3.1.85, 2.3.1.86), no gene assigned.
- H+ + Hexanoyl-ACP + Malonyl-acyl-carrierprotein- -> CO2 + 3-oxooctanoyl-acp + ACP in the cytosol. hexanoyl-[acyl-carrier protein]:malonyl-[acyl-carrier-protein] (EC 2.3.1.41, 2.3.1.85, 2.3.1.86, 2.3.1.179, 2.3.1.180), no gene assigned.
- NADPH + H+ + 3-oxooctanoyl-acp -> NADP + (R)-3-Hydroxyoctanoyl-[acyl-carrier protein] in the cytosol. (3R)-3-Hydroxyoctanoyl-[acyl-carrier-protein]:NADP+ oxidoreductase (EC 1.1.1.100, 2.3.1.85, 2.3.1.86), no gene assigned.
- ATP + CoA + H+ + Palmitate -> PPi + AMP + Palmitoyl-CoA in the cytosol. Palmitate:CoA ligase (AMP-forming) (EC 6.2.1.3), no gene assigned.
- NADH + H+ + But-2-enoyl-[acyl-carrier protein] -> NAD + Butyryl-ACP in the cytosol. Butyryl-[acyl-carrier protein]:malonyl-CoA (EC 1.3.1.9, 2.3.1.86), no gene assigned.
- NADH + H+ + (2E)-Tetradecenoyl-[acp] -> NAD + Myristoyl-ACP in the cytosol. Tetradecanoyl-[acyl-carrier protein]:malonyl-CoA (EC 1.3.1.9, 2.3.1.86), no gene assigned.
- NADH + H+ + (2E)-Dodecenoyl-[acp] -> NAD + Dodecanoyl-ACP in the cytosol. Dodecanoyl-[acyl-carrier protein]:malonyl-CoA (EC 1.3.1.9, 2.3.1.86), no gene assigned.
- H2O + Dodecanoyl-ACP -> H+ + ddca + ACP in the cytosol. Dodecanoyl-[acyl-carrier-protein] hydrolase (EC 3.1.2.21, 3.1.2.14), no gene assigned.
- NADH + H+ + (2E)-Octenoyl-[acp] -> NAD + Octanoyl-ACP in the cytosol. Octanoyl-[acyl-carrier protein]:malonyl-CoA (EC 1.3.1.9, 2.3.1.86), no gene assigned.
- H2O + Octanoyl-ACP -> H+ + octanoate + ACP in the cytosol. fatty-acyl-ACP hydrolase (EC 3.1.2.14, 3.1.2.-), no gene assigned.
- NADH + H+ + (2E)-Hexenoyl-[acp] -> NAD + Hexanoyl-ACP in the cytosol. Hexanoyl-[acyl-carrier protein]:malonyl-CoA (EC 1.3.1.9, 2.3.1.86), no gene assigned.
- NADH + H+ + (2E)-Decenoyl-[acp] -> NAD + Decanoyl-ACP in the cytosol. Decanoyl-[acyl-carrier protein]:malonyl-CoA (EC 1.3.1.9, 2.3.1.86), no gene assigned.
- H2O + Decanoyl-ACP -> H+ + Decanoate + ACP in the cytosol. fatty-acyl-ACP hydrolase (EC 3.1.2.14, 3.1.2.-), no gene assigned.
- NADH + H+ + (2E)-Hexadecenoyl-[acp] -> NAD + hexadecanoyl-acp in the cytosol. Hexadecanoyl-[acyl-carrier protein]:malonyl-CoA (EC 1.3.1.9, 2.3.1.86), no gene assigned.
- H2O + Octadecenoyl-ACP -> H+ + Oleate + ACP in the cytosol. Oleoyl-[acyl-carrier-protein] hydrolase (EC 3.1.2.14), no gene assigned.
- NADPH + H+ + 3-Oxostearoyl-[acp] -> NADP + 3-Hydroxystearoyl-[acp] in the cytosol. 3oxoacyl-acp reductase (c18:0) (EC 1.1.1.100), no gene assigned.
- NADH + H+ + (2E)-Octadecenoyl-[acp] -> NAD + Stearoyl-[acyl-carrier protein] in the cytosol. rxn07579 (EC 1.3.1.-), no gene assigned.
- H2O + Octadecanoyl-ACP -> H+ + ocdca + ACP in the cytosol. fatty-acyl-ACP hydrolase (EC 3.1.2.14), no gene assigned.

Subsystem: Fatty acid biosynthesis